MapMan bin: Lipid metabolism > fatty acid biosynthesis > fatty acid desaturation > electron supply > cytochrome electron shuttle hemoprotein (Cyt-b5)
Species: Coffea canephora
Database: MapMan bin assignment (PLAZA 5.0)
Identifier: 5.1.7.1.2
Parent bin: Lipid metabolism > fatty acid biosynthesis > fatty acid desaturation > electron supply

Genes assigned to this bin (6):
Cc01_g17010, Cc03_g07720, Cc02_g39770, Cc02_g01060, Cc00_g19700, Cc11_g11790
